# Histidine metabolism - Klebsiella grimontii
KEGG pathway kgr00340
Organism: Klebsiella grimontii (Prokaryotes > Bacteria > Enterobacteria > Klebsiella)
The steps and any description are KEGG's general ones. This genome's genes are matched to them by orthology.
Class: Metabolism > Amino acid metabolism

Histidine biosynthesis, PRPP => histidine (module M00026, complete in this genome):
1) 5-Phospho-alpha-D-ribose 1-diphosphate <=> 1-(5-Phospho-D-ribosyl)-ATP. 1-(5-Phospho-D-ribosyl)-ATP + Diphosphate <=> ATP + 5-Phospho-alpha-D-ribose 1-diphosphate (R01071, EC 2.4.2.17). Catalysed by ATP phosphoribosyltransferase: hisG (JJJ10_09405).
2) 1-(5-Phospho-D-ribosyl)-ATP => Phosphoribosyl-AMP. 1-(5-Phospho-D-ribosyl)-ATP + H2O <=> Phosphoribosyl-AMP + Diphosphate (R04035, EC 3.6.1.31). Catalysed by phosphoribosyl-AMP cyclohydrolase / phosphoribosyl-ATP pyrophosphohydrolase: JJJ10_09370.
3) Phosphoribosyl-AMP => 5-(5-Phospho-D-ribosylaminoformimino)-1-(5-phosphoribosyl)-imidazole-4-carboxamide. Phosphoribosyl-AMP + H2O <=> 5-(5-Phospho-D-ribosylaminoformimino)-1-(5-phosphoribosyl)-imidazole-4-carboxamide (R04037, EC 3.5.4.19). Catalysed by phosphoribosyl-AMP cyclohydrolase / phosphoribosyl-ATP pyrophosphohydrolase: JJJ10_09370.
4) 5-(5-Phospho-D-ribosylaminoformimino)-1-(5-phosphoribosyl)-imidazole-4-carboxamide <=> N-(5'-Phospho-D-1'-ribulosylformimino)-5-amino-1-(5''-phospho-D-ribosyl)-4-imidazolecarboxamide (R04640, EC 5.3.1.16). Catalysed by phosphoribosylformimino-5-aminoimidazole carboxamide ribotide isomerase: hisA (JJJ10_09380).
5) N-(5'-Phospho-D-1'-ribulosylformimino)-5-amino-1-(5''-phospho-D-ribosyl)-4-imidazolecarboxamide => D-erythro-1-(Imidazol-4-yl)glycerol 3-phosphate. N-(5'-Phospho-D-1'-ribulosylformimino)-5-amino-1-(5''-phospho-D-ribosyl)-4-imidazolecarboxamide + L-Glutamine <=> D-erythro-1-(Imidazol-4-yl)glycerol 3-phosphate + 1-(5'-Phosphoribosyl)-5-amino-4-imidazolecarboxamide + L-Glutamate (R04558, EC 4.3.2.10). Catalysed by imidazole glycerol-phosphate synthase subunit HisF: hisF (JJJ10_09375); imidazole glycerol-phosphate synthase subunit HisH: hisH (JJJ10_09385).
6) D-erythro-1-(Imidazol-4-yl)glycerol 3-phosphate => 3-(Imidazol-4-yl)-2-oxopropyl phosphate. D-erythro-1-(Imidazol-4-yl)glycerol 3-phosphate <=> 3-(Imidazol-4-yl)-2-oxopropyl phosphate + H2O (R03457, EC 4.2.1.19). Catalysed by imidazoleglycerol-phosphate dehydratase / histidinol-phosphatase: hisB (JJJ10_09390).
7) 3-(Imidazol-4-yl)-2-oxopropyl phosphate <=> L-Histidinol phosphate. L-Histidinol phosphate + 2-Oxoglutarate <=> 3-(Imidazol-4-yl)-2-oxopropyl phosphate + L-Glutamate (R03243, EC 2.6.1.9). Catalysed by histidinol-phosphate aminotransferase: hisC (JJJ10_09395).
8) L-Histidinol phosphate => L-Histidinol. L-Histidinol phosphate + H2O <=> L-Histidinol + Orthophosphate (R03013, EC 3.1.3.15). Catalysed by imidazoleglycerol-phosphate dehydratase / histidinol-phosphatase: hisB.
9) L-Histidinol => L-Histidinal. L-Histidinol + NAD+ <=> L-Histidinal + NADH + H+ (R03012, EC 1.1.1.23). Catalysed by histidinol dehydrogenase: hisD (JJJ10_09400).
10) L-Histidinal => L-Histidine. L-Histidinal + H2O + NAD+ <=> L-Histidine + NADH + H+ (R01163, EC 1.1.1.23). Catalysed by histidinol dehydrogenase: hisD.

Histidine degradation, histidine => N-formiminoglutamate => glutamate (module M00045, complete in this genome):
1) L-Histidine => Urocanate. L-Histidine <=> Urocanate + Ammonia (R01168, EC 4.3.1.3). Catalysed by histidine ammonia-lyase: hutH (JJJ10_19230).
2) Urocanate => 4-Imidazolone-5-propanoate. 4-Imidazolone-5-propanoate <=> Urocanate + H2O (R02914, EC 4.2.1.49). Catalysed by urocanate hydratase: hutU (JJJ10_19235).
3) 4-Imidazolone-5-propanoate => N-Formimino-L-glutamate. 4-Imidazolone-5-propanoate + H2O <=> N-Formimino-L-glutamate (R02288, EC 3.5.2.7). Catalysed by imidazolonepropionase: JJJ10_19255.
4) N-Formimino-L-glutamate => N-Formyl-L-glutamate. Reaction R02286. No gene is listed for this step.
5) N-Formyl-L-glutamate => L-Glutamate. Reaction R00525. No gene is listed for this step.
  Alternative to steps 4-5: N-Formimino-L-glutamate => L-Glutamate. N-Formimino-L-glutamate + H2O <=> L-Glutamate + Formamide (R02285, EC 3.5.3.8). Catalysed by formiminoglutamase: JJJ10_19250.

Further reactions:
  L-Glutamate + L-Cysteine => gamma-L-Glutamyl-L-cysteine. ATP + L-Glutamate + L-Cysteine <=> ADP + Orthophosphate + gamma-L-Glutamyl-L-cysteine (R00894, EC 6.3.2.2). Catalysed by glutamate---cysteine ligase: gshA (JJJ10_06460).

Modules complete in this genome:
  Histidine biosynthesis, PRPP => histidine (M00026)
  Histidine degradation, histidine => N-formiminoglutamate => glutamate (M00045)
